Thiamine metabolism - Stygiolobus caldivivus
KEGG pathway csty00730
Organism: Stygiolobus caldivivus (Prokaryotes > Archaea > Thermoproteota > Stygiolobus)
The steps and any description are KEGG's general ones. This genome's genes are matched to them by orthology.
Class: Metabolism > Metabolism of cofactors and vitamins

Thiamine biosynthesis, archaea, AIR (+ NAD+) => TMP/TPP (module M00896, complete in this genome):
1) Glycine + NAD+ => ADP-5-ethyl-4-methylthiazole-2-carboxylate. NAD+ + Glycine + Hydrogen sulfide <=> Nicotinamide + ADP-5-ethyl-4-methylthiazole-2-carboxylate + 3 H2O (R12026, EC 2.4.2.59). Catalysed by sulfide-dependent adenosine diphosphate thiazole synthase: KN1_20130.
2) ADP-5-ethyl-4-methylthiazole-2-carboxylate => 2-(2-Carboxy-4-methylthiazol-5-yl)ethyl phosphate. Reaction R10711. No gene is listed for this step.
3) New starting compound: Aminoimidazole ribotide => 4-Amino-2-methyl-5-(phosphooxymethyl)pyrimidine. Aminoimidazole ribotide + S-Adenosyl-L-methionine <=> 4-Amino-2-methyl-5-(phosphooxymethyl)pyrimidine + 5'-Deoxyadenosine + L-Methionine + Formate + CO (R03472, EC 4.1.99.17). Catalysed by phosphomethylpyrimidine synthase: KN1_03930.
4) 4-Amino-2-methyl-5-(phosphooxymethyl)pyrimidine => 4-Amino-5-hydroxymethyl-2-methylpyrimidine diphosphate. ATP + 4-Amino-2-methyl-5-(phosphooxymethyl)pyrimidine <=> ADP + 4-Amino-5-hydroxymethyl-2-methylpyrimidine diphosphate (R04509, EC 2.7.4.7). Catalysed by hydroxymethylpyrimidine kinase / phosphomethylpyrimidine kinase / thiamine-phosphate diphosphorylase: KN1_03220.
5) 4-Amino-5-hydroxymethyl-2-methylpyrimidine diphosphate + 2-(2-Carboxy-4-methylthiazol-5-yl)ethyl phosphate => Thiamin monophosphate. 4-Amino-5-hydroxymethyl-2-methylpyrimidine diphosphate + 2-(2-Carboxy-4-methylthiazol-5-yl)ethyl phosphate <=> Thiamin monophosphate + Diphosphate + CO2 (R10712, EC 2.5.1.3). Catalysed by hydroxymethylpyrimidine kinase / phosphomethylpyrimidine kinase / thiamine-phosphate diphosphorylase: KN1_03220; thiamine-phosphate diphosphorylase: KN1_06220.
6) Thiamin monophosphate => Thiamin diphosphate. ATP + Thiamin monophosphate <=> ADP + Thiamin diphosphate (R00617, EC 2.7.4.16). Catalysed by thiamine-monophosphate kinase: KN1_18490.

Thiamine salvage pathway, HMP/HET => TMP (module M00899, partly present):
1) 5-(2-Hydroxyethyl)-4-methylthiazole => 4-Methyl-5-(2-phosphooxyethyl)thiazole. Reaction R04448. No gene is listed for this step.
2) New starting compound: 4-Amino-5-hydroxymethyl-2-methylpyrimidine => 4-Amino-2-methyl-5-(phosphooxymethyl)pyrimidine. ATP + 4-Amino-5-hydroxymethyl-2-methylpyrimidine <=> ADP + 4-Amino-2-methyl-5-(phosphooxymethyl)pyrimidine (R03471, EC 2.7.1.49). Catalysed by hydroxymethylpyrimidine kinase / phosphomethylpyrimidine kinase / thiamine-phosphate diphosphorylase: KN1_03220.
3) 4-Amino-2-methyl-5-(phosphooxymethyl)pyrimidine => 4-Amino-5-hydroxymethyl-2-methylpyrimidine diphosphate. Reaction R04509 (KN1_03220), as in step 4 of module M00896.
4) 4-Amino-5-hydroxymethyl-2-methylpyrimidine diphosphate + 4-Methyl-5-(2-phosphooxyethyl)thiazole => Thiamin monophosphate. 4-Amino-5-hydroxymethyl-2-methylpyrimidine diphosphate + 4-Methyl-5-(2-phosphooxyethyl)thiazole <=> Diphosphate + Thiamin monophosphate (R03223, EC 2.5.1.3). Catalysed by hydroxymethylpyrimidine kinase / phosphomethylpyrimidine kinase / thiamine-phosphate diphosphorylase: KN1_03220; thiamine-phosphate diphosphorylase: KN1_06220.

Further reactions:
Adenylyl-[sulfur-carrier protein] => Thiocarboxy-[sulfur-carrier protein]. [Enzyme]-S-sulfanylcysteine + Adenylyl-[sulfur-carrier protein] + Reduced acceptor <=> AMP + Thiocarboxy-[sulfur-carrier protein] + [Enzyme]-cysteine + Acceptor (R07461, EC 2.8.1.4). Catalysed by tRNA uracil 4-sulfurtransferase: KN1_06390.
Thiamin diphosphate => Thiamin monophosphate. Thiamin diphosphate + H2O <=> Thiamin monophosphate + Orthophosphate (R00615, EC 3.6.1.15). Catalysed by nucleoside-triphosphatase: KN1_05730.
Thiamin diphosphate => Thiamin triphosphate. Thiamin diphosphate + ADP <=> Thiamin triphosphate + AMP (R11319, EC 2.7.4.3). Catalysed by adenylate kinase: KN1_19580.
Thiamine => 4-Amino-5-hydroxymethyl-2-methylpyrimidine + 5-(2-Hydroxyethyl)-4-methylthiazole. Thiamine + H2O <=> 4-Amino-5-hydroxymethyl-2-methylpyrimidine + 5-(2-Hydroxyethyl)-4-methylthiazole + H+ (R02133, EC 3.5.99.2). Catalysed by thiaminase (transcriptional activator TenA): KN1_23500, KN1_10150.
4-Amino-5-aminomethyl-2-methylpyrimidine => 4-Amino-5-hydroxymethyl-2-methylpyrimidine. 4-Amino-5-aminomethyl-2-methylpyrimidine + H2O <=> 4-Amino-5-hydroxymethyl-2-methylpyrimidine + Ammonia (R09993, EC 3.5.99.2). Catalysed by thiaminase (transcriptional activator TenA): KN1_23500, KN1_10150.

Modules complete in this genome:
Thiamine biosynthesis, archaea, AIR (+ NAD+) => TMP/TPP (M00896)
